Ether lipid metabolism - Janthinobacterium aestuarii
KEGG pathway jae00565
Organism: Janthinobacterium aestuarii (Prokaryotes > Bacteria > Betaproteobacteria > Janthinobacterium)
The steps and any description are KEGG's general ones. This genome's genes are matched to them by orthology.
Only part of this genome's gene assignments is listed here.
Class: Metabolism > Lipid metabolism

[Reactions]
* O-1-Alk-1-enyl-2-acyl-sn-glycero-3-phosphoethanolamine => 1-Alkenyl-2-acylglycerol. O-1-Alk-1-enyl-2-acyl-sn-glycero-3-phosphoethanolamine + H2O <=> 1-Alkenyl-2-acylglycerol + Ethanolamine phosphate (R07381, EC 3.1.4.3). Catalysed by phospholipase C: OPV09_18955.
